Regulon: TCP4 targets
Species: Solanum lycopersicum
Database: PlantRegMap
Transcription factor gene: Solyc03g115010.1
Product: TCP transcription factor 4
Method: promoter motif matches that lie in conserved elements or pass the FunTFBS conservation filter

Targets with a functional binding site (FunTFBS) (103):
ARF17, BCCP1, CKX4, CYP85A1, ERF-H2, FKBP62a, fsm1, GH3-4, GME2, HSFA3, HY5, Lyk3, Solyc00g008140.1, Solyc00g009040.2, Solyc00g109850.1, Solyc01g008370.2, Solyc01g080500.2, Solyc01g086810.2, Solyc01g088610.2, Solyc01g088620.2, Solyc01g099320.2, Solyc01g109560.2, Solyc01g110560.2, Solyc02g050190.1, Solyc02g078120.1,
Solyc02g078150.2, Solyc02g078160.2, Solyc02g080780.2, Solyc02g081030.2, Solyc02g082040.2, Solyc02g085190.1, Solyc02g090840.2, Solyc02g092090.1, Solyc03g007480.2, Solyc03g019700.1, Solyc03g053010.2, Solyc03g083960.2, Solyc03g095860.2, Solyc03g113090.2, Solyc03g114850.2, Solyc03g115540.1, Solyc03g116750.2, Solyc03g119150.2, Solyc03g120810.2, Solyc03g121360.1, Solyc04g076800.2, Solyc04g078240.1, Solyc04g082290.2, Solyc05g005190.2, Solyc05g007240.1,
Solyc05g015150.2, Solyc05g046140.2, Solyc05g054480.2, Solyc06g033900.1, Solyc06g036520.1, Solyc06g050390.1, Solyc06g051000.2, Solyc06g059850.1, Solyc06g062930.1, Solyc06g066140.1, Solyc06g071480.2, Solyc06g072070.1, Solyc06g074550.2, Solyc07g007110.2, Solyc07g007270.2, Solyc07g018140.2, Solyc07g021460.1, Solyc07g041070.2, Solyc07g062980.2, Solyc07g063470.1, Solyc08g065850.1, Solyc08g075690.2, Solyc08g080900.2, Solyc09g007830.2, Solyc09g008270.2,
Solyc09g011010.2, Solyc09g030500.1, Solyc09g059770.1, Solyc09g060100.2, Solyc09g064200.2, Solyc09g064530.2, Solyc09g074760.1, Solyc09g091760.1, Solyc09g092130.2, Solyc10g006370.2, Solyc10g009230.1, Solyc10g079370.1, Solyc10g080310.1, Solyc10g085090.1, Solyc11g006270.1, Solyc11g008250.1, Solyc11g056300.1, Solyc12g005660.1, Solyc12g008990.1, Solyc12g011240.1, Solyc12g011260.1, Solyc12g016220.1, Solyc12g019550.1, Solyc12g077470.1, Solyc12g094430.1,
Solyc12g099010.1, TUB, UBC3

Targets with a motif in a conserved element (165):
Solyc03g095370.2, Solyc12g027850.1, Solyc09g050120.1, ABCG22, Solyc02g081500.2, Solyc04g082960.1, Solyc11g067110.1, Solyc02g086670.2, Solyc01g095380.1, Solyc10g085070.1, Solyc01g110890.1, Solyc02g086190.1, TBG3, Solyc09g090170.1, Solyc04g026320.1, Solyc04g079970.2, Solyc07g019520.1, Solyc05g045870.1, Solyc10g084600.1, Solyc12g056340.1, Solyc10g081040.1, Solyc01g095440.2, Solyc01g103170.2, Solyc05g051150.1, Solyc04g048960.1,
Solyc01g020460.1, Solyc12g088780.1, Solyc05g054790.1, GWD, Solyc02g088630.2, Solyc01g009270.1, Solyc03g031440.2, Solyc09g065660.2, Solyc10g018670.1, Solyc05g045860.1, Solyc07g019510.2, Solyc03g119610.1, Solyc05g025570.1, Solyc03g119620.1, Solyc04g008070.1, Solyc00g011140.1, Solyc05g006250.1, Solyc01g087930.1, Solyc05g005230.2, Solyc06g064940.2, Solyc12g044800.1, Solyc01g017500.1, Solyc03g063790.1, Solyc00g011150.1, Solyc02g092720.1,
Solyc10g077090.1, Solyc01g007710.2, Solyc10g075170.1, Solyc12g009810.1, Solyc11g005980.1, Solyc03g006920.2, Solyc03g116990.1, Solyc11g063510.1, Solyc04g082990.2, Solyc01g109700.2, Solyc07g052220.1, Solyc04g007740.1, Solyc10g076830.1, Solyc12g035760.1, Solyc05g014190.2, Solyc01g096220.2, Solyc03g093310.2, Solyc04g016560.1, Solyc01g108430.2, Solyc01g088500.2, Solyc07g064570.2, tbn1, Solyc00g047700.2, Solyc04g007280.2, Solyc08g029290.1,
Solyc08g078950.2, Solyc05g053660.1, Solyc02g078670.2, Solyc09g050110.1, Solyc03g058260.1, Solyc12g096940.1, Solyc06g061030.2, Solyc09g007290.2, Solyc09g097910.2, Solyc03g058250.1, Solyc03g111100.1, Solyc08g016730.1, Solyc10g018810.1, Solyc06g061090.2, Solyc03g118620.2, Solyc11g042820.1, Solyc06g005260.2, Solyc05g016300.1, Solyc05g054780.1, Solyc10g081520.1, Solyc03g063800.1, Solyc02g077880.2, Solyc07g032430.1, Solyc05g023610.1, GH3.2,
Solyc01g007280.2, Solyc01g087910.2, CycA1, Solyc02g067920.2, Solyc01g010810.2, FZY4, Solyc06g009010.1, Solyc01g102420.1, Solyc01g099220.2, Solyc03g112930.2, Solyc09g008320.2, Solyc05g046200.2, Solyc07g045340.2, Solyc06g070970.2, Solyc00g013170.1, ppc1, Solyc01g110930.1, Solyc01g099960.2, Solyc09g015660.2, Solyc01g108720.1, Solyc11g045430.1, GP1, Solyc07g055930.2, Solyc03g113180.2, Solyc03g114160.1,
Solyc02g067080.2, Solyc04g008090.2, Solyc11g017440.1, Solyc11g022610.1, Solyc03g118200.2, Solyc01g020510.1, Solyc03g058160.2, Solyc06g082770.2, Solyc01g109430.2, Solyc02g065060.2, Solyc00g011160.1, Solyc12g099640.1, Solyc10g055340.1, Solyc02g092240.2, Solyc08g080100.2, Solyc08g083400.2, Solyc01g104790.2, Solyc02g077710.1, Solyc03g063880.2, PURA, Solyc08g076150.2, Solyc04g012060.2, Solyc02g080320.2, Solyc06g069600.1, Solyc02g090480.2,
Solyc01g098470.2, Solyc08g008660.2, Solyc02g014820.1, Solyc08g044390.1, Solyc01g086760.2, Solyc01g079260.2, Solyc03g117730.2, Solyc04g071220.1, Solyc11g051160.1, Solyc01g091470.2, Solyc01g007700.2, Solyc04g049590.1, Solyc02g094210.1, Solyc01g104500.2, Solyc02g078210.2
